methionine biosynthesis II

Organism: Solanum tuberosum
Source: PotatoCyc_SGN Gramene table (computationally predicted pathway/genome database)
The source copy stores no step order; order and directions below are inferred from shared metabolites.

Reactions in order:
1. L-cystathionine + H2O => L-homocysteine + pyruvate + ammonium (EC 4.4.1.13; CYSTATHIONINE-BETA-LYASE-RXN)
   enzyme: cystathionine beta-lyase, encoded by SGNU283418, SGNU291348, SGNU279471
2. S-adenosyl-L-methionine + L-homocysteine => L-methionine + S-adenosyl-L-homocysteine + H+ (EC 2.1.1.10; HOMOCYSTEINE-S-METHYLTRANSFERASE-RXN)
   enzyme: HOMOCYSTEINE S-METHYLTRANSFERASE, encoded by SGNU296513, SGNU283519, SGNU273233
3. L-homocysteine + S-methyl-L-methionine => 2 L-methionine + H+ (EC 2.1.1.10; MMUM-RXN)
   enzyme: HOMOCYSTEINE S-METHYLTRANSFERASE, encoded by SGNU296513, SGNU283519, SGNU273233
   follows step 1
4. 5-methyltetrahydropteroyl tri-L-glutamate + L-homocysteine => tetrahydropteroyl tri-L-glutamate + L-methionine (EC 2.1.1.14; HOMOCYSMET-RXN)
   enzyme: 5-METHYLTETRAHYDROPTEROYLTRIGLUTAMATE--HOMOCYSTEINE S-METHYLTRANSFERASE, encoded by SGNU283455, SGNU286894, SGNU268498, SGNU272312, SGNU268497
   follows step 1

Genes (11): SGNU283418, SGNU291348, SGNU279471, SGNU296513, SGNU283519, SGNU273233, SGNU283455, SGNU286894, SGNU268498, SGNU272312, SGNU268497

Identifier: PWY-702
Synonyms: L-methionine biosynthesis via O-phospho-homoserine
Pathway class: L-methionine De Novo Biosynthesis
Evidence in the reference record: computational

Summary (from the reference record of this pathway):
Methionine biosynthesis in plants differs from that in microorganisms. O-phospho-homoserine, instead of O-succinyl-homoserine, is the intermediate converting homoserine to cystathionine. Plants can utilize 5-methyltetrahydropteroyltriglutamate, S-methylmethionine, and S-adenosylmethionine as methyl donors in converting homocysteine to methionine.
